Methylglyoxal Metabolism in Nodularia spumigena CCY9414
Subsystem of EMBL GEMs Nodularia spumigena CCY9414, a genome-scale metabolic model of Nodularia spumigena CCY9414. It holds 4 reactions and 7 genes.
The model file names no subsystems; reactions are grouped by the subsystem or pathway that their identifiers have in BiGG, VMH, KEGG or MetaCyc, so a group may be only a fragment of its pathway.

1. Methylglyoxal synthase, EC 4.2.3.3
   Dihydroxyacetone phosphate => Methylglyoxal + Phosphate  (cytosol)
   Genes: WP_006196560.1 (can also be spontaneous)

2. Aldose reductase (methylglyoxal), EC 1.1.1.-
   H+ + Methylglyoxal + NADPH => Acetol + NADP+  (cytosol)
   Genes: WP_006198223.1 or WP_017804127.1 or WP_071839307.1

3. Lactoylglutathione lyase, EC 4.4.1.5
   Reduced glutathione + Methylglyoxal => (R)-S-Lactoylglutathione  (cytosol)
   Genes: WP_006198551.1 or WP_042202003.1

4. Hydroxyacylglutathione hydrolase, EC 3.1.2.6
   H2O + (R)-S-Lactoylglutathione => Reduced glutathione + H+ + D-Lactate  (cytosol)
   Genes: WP_006195884.1